Ammonia assimilation cycle

Organism: Phaseolus vulgaris
Source: Plant Reactome R-PVU-1119443; GO: ammonia assimilation cycle (GO:0019676)

Inferred computationally, by protein orthology, from the curated rice pathway; names of forms and residue numbers follow that pathway's proteins.

Parent pathway: Inorganic nutrients metabolism

Steps, following the curated links (steps without a link are placed after those that make their inputs):

Reaction 1: Formation of L-Gln from L-Glu in plastid
Equation: ATP + L-Glu + NH3 => ADP + L-Gln + Pi
Takes place in: plastid stroma
Enzyme or catalyst: GS2, glutamine synthetase activity (EC 6.3.1.2)
Where:
  L-Glu = L-glutamate(1-)
  L-Gln = L-glutamine zwitterion
Leads to: step 2, step 3

Reaction 2: Conversion of L-Gln to L-Glu catalyzed by NADH-GOGAT
Equation: NADH + H+ + 2OG + L-Gln => NAD+ + L-Glu
Takes place in: plastid stroma
Enzyme or catalyst: Homologues of glutamate synthase (NADH) [chloroplast stroma], glutamate synthase (NADH) activity (EC 1.4.1.14)
Where:
  2OG = 2-oxoglutarate(2-)
  Homologues of glutamate synthase (NADH) = any of PHAVU_001G076400g, GLT1

Reaction 3: Conversion of L-Gln to L-Glu catalyzed by Fd-GOGAT
Equation: 2OG + a reduced ferredoxin + L-Gln => an oxidized ferredoxin + L-Glu
Takes place in: plastid stroma
Enzyme or catalyst: LOC137813970 [chloroplast stroma], glutamate synthase (ferredoxin) activity (EC 1.4.7.1)

Reaction 4: Formation of L-Gln from L-Glu in cytosol
Equation: NH3 + ATP + L-Glu => ADP + L-Gln + Pi
Takes place in: cytosol
Enzyme or catalyst: glutamate-ammonia ligase, glutamine synthetase activity (EC 6.3.1.2)
Where:
  glutamate-ammonia ligase = any of PHAVU_004G148300g, Homologues of glutamate-ammonia ligase
  Homologues of glutamate-ammonia ligase = any of LOC137814954, LOC137825898, LOC137826377
Leads on, in another pathway, to: L-glutamine+2-oxaloglutarate+ 2 reduced ferredoxins->2 L-glutamate+2 oxidized ferredoxins (in Glutamate biosynthesis V); glutamate synthesis (NADH dependent) plastidic (in Glutamate biosynthesis IV)

Members (8): GLT1, GS2, LOC137813970, LOC137814954, LOC137825898, LOC137826377, PHAVU_001G076400g, PHAVU_004G148300g